Cell Cycle, Mitotic

Organism: Saccharomyces cerevisiae
Source: Reactome R-SCE-69278; GO: mitotic cell cycle (GO:0000278)

Inferred computationally, by protein orthology, from the curated human pathway; names of forms and residue numbers follow that pathway's proteins.

Parent pathway: Cell Cycle
Sub-pathways:
- Regulation of mitotic cell cycle
- M Phase
- Mitotic G1 phase and G1/S transition
- Mitotic G2-G2/M phases
- S Phase

Genes (sub-pathways included) (103): BRN1, BUB1, BUB3, CDC14, CDC20, CDC28, CDC45, CDC5, CDC53, CDC55, CDC6, CDC7, CDC9, CDH1, CKA1, CKA2, CKB1, DBF4, DID4, DLS1, DPB2, DPB3, DPB4, ECO1, ERG24, ESP1, GLC7, GRH1, GSP1, HHF1, HOS1, HRT1, HTA1, HTA2, HTZ1, IGO1, IGO2, IPL1, IRR1, IST1, JHD1, KAP95, MAD2, MAD3, MCD1, MCM10, MCM2, MCM3, MCM4, MCM5, MCM6, MCM7, MIH1, ORC1, ORC2, ORC3, ORC4, ORC5, PAH1, PDS5, PKC1, POL1, POL12, POL2, POL3, POL30, POL31, PPE1, PPH21, PPH22, PPM1, PRI1, PRI2, PSF1, PSF2, PSF3, RAD27, RFA2, RFC1, RFC2, RFC3, RFC4, RFC5, RIM15, RNA1, SKP1, SLD5, SMC1, SMC2, SMC3, SMT3, SNF7, SRC1, SRM1, SWE1, TPD3, UBC9, VPS20, VPS24, VPS4, YCG1, YCS4, YPT1